Pathway: Arginine and proline metabolism - Dermabacter vaginalis
KEGG pathway dva00330
Organism: Dermabacter vaginalis (Prokaryotes > Bacteria > Actinomycetota > Dermabacter)
The steps and any description are KEGG's general ones. This genome's genes are matched to them by orthology.
Only part of this genome's gene assignments is listed here.
Class: Metabolism > Amino acid metabolism

[Reactions]
  (S)-1-Pyrroline-5-carboxylate <=> L-Proline. L-Proline + NADP+ <=> (S)-1-Pyrroline-5-carboxylate + NADPH + H+ (R01251, EC 1.5.1.2). Catalysed by pyrroline-5-carboxylate reductase: DAD186_04560.
  (S)-1-Pyrroline-5-carboxylate <=> L-Proline. L-Proline + NAD+ <=> (S)-1-Pyrroline-5-carboxylate + NADH + H+ (R01248, EC 1.5.1.2). Catalysed by pyrroline-5-carboxylate reductase: DAD186_04560.
  L-Ornithine => Putrescine. L-Ornithine <=> Putrescine + CO2 (R00670, EC 4.1.1.17). Catalysed by ornithine decarboxylase: DAD186_03810, DAD186_03840.
  4-Guanidinobutanamide => 4-Guanidinobutanoate. 4-Guanidinobutanamide + H2O <=> 4-Guanidinobutanoate + Ammonia (R03180, EC 3.5.1.4). Catalysed by amidase: DAD186_02340.
  Creatine => Urea + Sarcosine. Creatine + H2O <=> Sarcosine + Urea (R01566, EC 3.5.3.3). Catalysed by creatinase: DAD186_08130.
  Creatinine <=> Creatine. Creatinine + H2O <=> Creatine (R01884, EC 3.5.2.10). Catalysed by creatinine amidohydrolase: DAD186_08140.
  Creatinine => N-Methylhydantoin. Creatinine + H2O <=> N-Methylhydantoin + Ammonia (R02922, EC 3.5.4.21). Catalysed by cytosine/creatinine deaminase: DAD186_00670.
  L-1-Pyrroline-3-hydroxy-5-carboxylate => Hydroxyproline. Hydroxyproline + NAD+ <=> L-1-Pyrroline-3-hydroxy-5-carboxylate + NADH + H+ (R03291, EC 1.5.1.2). Catalysed by pyrroline-5-carboxylate reductase: DAD186_04560.
  L-1-Pyrroline-3-hydroxy-5-carboxylate => Hydroxyproline. Hydroxyproline + NADP+ <=> L-1-Pyrroline-3-hydroxy-5-carboxylate + NADPH + H+ (R03293, EC 1.5.1.2). Catalysed by pyrroline-5-carboxylate reductase: DAD186_04560.
  L-erythro-4-Hydroxyglutamate => (4R)-4-Hydroxy-2-oxoglutarate. L-erythro-4-Hydroxyglutamate + 2-Oxoglutarate <=> (4R)-4-Hydroxy-2-oxoglutarate + L-Glutamate (R05052, EC 2.6.1.1). Catalysed by aspartate aminotransferase: DAD186_04960.
